Membrane Lipid Metabolism in Lawsonella clevelandensis X1036
Subsystem of EMBL GEMs Lawsonella clevelandensis X1036, a genome-scale metabolic model of Lawsonella clevelandensis X1036. It holds 31 reactions and 1 gene.
The model file names no subsystems; reactions are grouped by the subsystem or pathway that their identifiers have in BiGG, VMH, KEGG or MetaCyc, so a group may be only a fragment of its pathway.

1. Acetyl-CoA acyltransferase (hexadecanoyl-CoA), (r) (ACACT8r)
   3-Oxooctadecanoyl-CoA + CoA ⇌ Acetyl-CoA + Palmitoyl-CoA (n-C16:0CoA)  (cytosol)

2. Acetyl-CoA C-acyltransferase (butanoyl-CoA) (r) (ACACT2r), EC 2.3.1.9
   Acetyl-CoA + Butanoyl-CoA ⇌ 3-Oxohexanoyl-CoA + CoA  (cytosol)

3. 3-hydroxyacyl-CoA dehydrogenase (3-oxohexanoyl-CoA) (HACD2), EC 1.1.1.35
   3-Oxohexanoyl-CoA + H+ + NADH ⇌ (S)-3-Hydroxyhexanoyl-CoA + NAD+  (cytosol)

4. 3-hydroxyacyl-CoA dehydratase (3-hydroxyhexanoyl-CoA) (ECOAH2), EC 4.2.1.74
   (S)-3-Hydroxyhexanoyl-CoA ⇌ H2O + Trans-Hex-2-enoyl-CoA  (cytosol)
   Genes: WP_053979188.1

5. Acyl-CoA dehydrogenase (hexanoyl-CoA) (ACOAD2f), EC 1.3.99.3
   FAD + Hexanoyl-CoA (n-C6:0CoA) ⇌ FADH2 + Trans-Hex-2-enoyl-CoA  (cytosol)

6. Acetyl-CoA C-acyltransferase (hexanoyl-CoA) (r) (ACACT3r), EC 2.3.1.9
   Acetyl-CoA + Hexanoyl-CoA (n-C6:0CoA) ⇌ 3-Oxooctanoyl-CoA + CoA  (cytosol)

7. 3-hydroxyacyl-CoA dehydrogenase (3-oxooctanoyl-CoA) (HACD3), EC 1.1.1.35
   3-Oxooctanoyl-CoA + H+ + NADH ⇌ (S)-3-Hydroxyoctanoyl-CoA + NAD+  (cytosol)

8. 3-hydroxyacyl-CoA dehydratase (3-hydroxyoctanoyl-CoA) (ECOAH3), EC 4.2.1.74
   (S)-3-Hydroxyoctanoyl-CoA ⇌ H2O + Trans-Oct-2-enoyl-CoA  (cytosol)
   Genes: WP_053979188.1

9. Acyl-CoA dehydrogenase (octanoyl-CoA) (ACOAD3f), EC 1.3.99.3
   FAD + Octanoyl-CoA (n-C8:0CoA) ⇌ FADH2 + Trans-Oct-2-enoyl-CoA  (cytosol)

10. Acetyl-CoA C-acyltransferase (octanoyl-CoA) (r) (ACACT4r), EC 2.3.1.9
   Acetyl-CoA + Octanoyl-CoA (n-C8:0CoA) ⇌ 3-Oxodecanoyl-CoA + CoA  (cytosol)

11. 3-hydroxyacyl-CoA dehydrogenase (3-oxodecanoyl-CoA) (HACD4), EC 1.1.1.35
   3-Oxodecanoyl-CoA + H+ + NADH ⇌ (S)-3-Hydroxydecanoyl-CoA + NAD+  (cytosol)

12. 3-hydroxyacyl-CoA dehydratase (3-hydroxydecanoyl-CoA) (ECOAH4), EC 4.2.1.74
   (S)-3-Hydroxydecanoyl-CoA ⇌ Trans-Dec-2-enoyl-CoA + H2O  (cytosol)
   Genes: WP_053979188.1

13. Acyl-CoA dehydrogenase (decanoyl-CoA) (ACOAD4f), EC 1.3.99.3
   Decanoyl-CoA (n-C10:0CoA) + FAD ⇌ Trans-Dec-2-enoyl-CoA + FADH2  (cytosol)

14. Acetyl-CoA C-acyltransferase (dodecanoyl-CoA) (r) (ACACT6r), EC 2.3.1.9
   Acetyl-CoA + Dodecanoyl-CoA (n-C12:0CoA) ⇌ 3-Oxotetradecanoyl-CoA + CoA  (cytosol)

15. Acetyl-CoA C-acyltransferase (tetradecanoyl-CoA) (r) (ACACT7r), EC 2.3.1.9
   Acetyl-CoA + Tetradecanoyl-CoA (n-C14:0CoA) ⇌ 3-Oxohexadecanoyl-CoA + CoA  (cytosol)

16. 3-hydroxyacyl-CoA dehydrogenase (3-oxohexadecanoyl-CoA) (HACD7), EC 1.1.1.35
   3-Oxohexadecanoyl-CoA + H+ + NADH ⇌ (S)-3-Hydroxyhexadecanoyl-CoA + NAD+  (cytosol)

17. 3-hydroxyacyl-CoA dehydratase (3-hydroxyhexadecanoyl-CoA) (ECOAH7), EC 4.2.1.74
   (S)-3-Hydroxyhexadecanoyl-CoA ⇌ H2O + Trans-Hexadec-2-enoyl-CoA  (cytosol)
   Genes: WP_053979188.1

18. 3-cis-2-trans-enoyl-CoA isomerase (CTECOAI7), EC 5.3.3.8
   Hexadecenoyl-CoA (n-C16:1CoA) ⇌ Trans-Hexadec-2-enoyl-CoA  (cytosol)
   Genes: WP_053979188.1

19. Acetyl-CoA carboxylase (ACCOAC), EC 6.4.1.2
   Acetyl-CoA + ATP + Bicarbonate → ADP + H+ + Malonyl-CoA + Phosphate  (cytosol)

20. Acyl-CoA dehydrogenase (butanoyl-CoA) (ACOAD1f), EC 1.3.99.3
   Butanoyl-CoA + FAD ⇌ Crotonoyl-CoA + FADH2  (cytosol)

21. 3-hydroxyacyl-CoA dehydratase (3-hydroxybutanoyl-CoA) (ECOAH1), EC 4.2.1.55
   (S)-3-Hydroxybutanoyl-CoA ⇌ Crotonoyl-CoA + H2O  (cytosol)
   Genes: WP_053979188.1

22. Acyl-CoA dehydrogenase (tetradecanoyl-CoA) (ACOAD6f), EC 1.3.99.3
   FAD + Tetradecanoyl-CoA (n-C14:0CoA) ⇌ FADH2 + Trans-Tetradec-2-enoyl-CoA  (cytosol)

23. 3-cis-2-trans-enoyl-CoA isomerase (CTECOAI6), EC 5.3.3.8
   Tetradecenoyl-CoA (n-C14:1CoA) ⇌ Trans-Tetradec-2-enoyl-CoA  (cytosol)
   Genes: WP_053979188.1

24. 3-hydroxyacyl-CoA dehydratase (3-hydroxytetradecanoyl-CoA) (ECOAH6), EC 4.2.1.74
   (S)-3-Hydroxytetradecanoyl-CoA ⇌ H2O + Trans-Tetradec-2-enoyl-CoA  (cytosol)
   Genes: WP_053979188.1

25. Acyl-CoA dehydrogenase (octadecanoyl-CoA) (ACOAD8f)
   FAD + Stearoyl-CoA (n-C18:0CoA) ⇌ FADH2 + Trans-Octadec-2-enoyl-CoA  (cytosol)

26. 3-cis-2-trans-enoyl-CoA isomerase (CTECOAI8), EC 5.3.3.8
   Octadecenoyl-CoA (n-C18:1CoA) ⇌ Trans-Octadec-2-enoyl-CoA  (cytosol)
   Genes: WP_053979188.1

27. 3-hydroxyacyl-CoA dehydratase (3-hydroxyoctadecanoyl-CoA) (ECOAH8), EC 4.2.1.134
   (S)-3-Hydroxyoctadecanoyl-CoA ⇌ H2O + Trans-Octadec-2-enoyl-CoA  (cytosol)
   Genes: WP_053979188.1

28. 3-hydroxyacyl-CoA dehydrogenase (acetoacetyl-CoA) (HACD1), EC 1.1.1.35
   Acetoacetyl-CoA + H+ + NADH ⇌ (S)-3-Hydroxybutanoyl-CoA + NAD+  (cytosol)

29. 3-hydroxyacyl-CoA dehydrogenase (3-oxododecanoyl-CoA) (HACD5), EC 1.1.1.35
   3-Oxododecanoyl-CoA + H+ + NADH ⇌ (S)-3-Hydroxydodecanoyl-CoA + NAD+  (cytosol)

30. 3-hydroxyacyl-CoA dehydrogenase (3-oxotetradecanoyl-CoA) (HACD6i), EC 1.1.1.35
   (S)-3-Hydroxytetradecanoyl-CoA + NAD+ → 3-Oxotetradecanoyl-CoA + H+ + NADH  (cytosol)

31. 3-hydroxyacyl-CoA dehydrogenase (3-oxooctadecanoyl-CoA), peroxisomal (HACD8), EC 1.1.1.35
   3-Oxooctadecanoyl-CoA + H+ + NADH ⇌ (S)-3-Hydroxyoctadecanoyl-CoA + NAD+  (cytosol)